PpGpp biosynthesis in Acinetobacter puyangensis

Class: Purine metabolism. Proteins placed by automatic annotation (unreviewed entries).

Sub-pathway: ppGpp from GDP
Step 1 of 1: guanosine-3',5'-bis(diphosphate) 3'-diphosphatase (EC 3.1.7.2). Genes: SAMN05421731_103287 (A0A240E8K2)
  guanosine 3',5'-bis(diphosphate) + H2O = GDP + diphosphate + H(+) [RHEA:14253]
